Porphyrin metabolism - Hymenobacter volaticus
KEGG pathway hvl00860
Organism: Hymenobacter volaticus (Prokaryotes > Bacteria > Bacteroidota > Hymenobacter)
Derived from the reference map by orthology, which does not show that the pathway is active here.
Class: Metabolism > Metabolism of cofactors and vitamins

Cobalamin biosynthesis, cobyrinate a,c-diamide => cobalamin (module M00122, partly present):
1. Cob(II)yrinate a,c diamide => Adenosyl cobyrinate a,c diamide. Reaction R12184. No gene is listed for this step.
2. Adenosyl cobyrinate a,c diamide => Adenosyl cobyrinate hexaamide. Adenosyl cobyrinate a,c diamide + 4 L-Glutamine + 4 ATP + 4 H2O <=> Adenosyl cobyrinate hexaamide + 4 L-Glutamate + 4 Orthophosphate + 4 ADP (R05225, EC 6.3.5.10). Catalysed by adenosylcobyric acid synthase: MUN86_24555.
3. Adenosyl cobyrinate hexaamide => Adenosyl cobinamide. ATP + Adenosyl cobyrinate hexaamide + (R)-1-Aminopropan-2-ol <=> ADP + Orthophosphate + Adenosyl cobinamide (R07302, EC 6.3.1.10). Catalysed by adenosylcobinamide-phosphate synthase: cbiB (MUN86_24565).
4. Adenosyl cobinamide => Adenosyl cobinamide phosphate. Adenosyl cobinamide + ATP <=> Adenosyl cobinamide phosphate + ADP (R05221, EC 2.7.1.156). Catalysed by adenosylcobinamide kinase / adenosylcobinamide-phosphate guanylyltransferase: MUN86_24600. Alternatively: Adenosyl cobinamide + GTP <=> Adenosyl cobinamide phosphate + GDP (R06558, EC 2.7.1.156). Catalysed by adenosylcobinamide kinase / adenosylcobinamide-phosphate guanylyltransferase: MUN86_24600.
Alternative to steps 3-4: Adenosyl cobyrinate hexaamide => Adenosyl cobinamide phosphate. Adenosyl cobyrinate hexaamide + D-1-Aminopropan-2-ol O-phosphate + ATP <=> Adenosyl cobinamide phosphate + ADP + Orthophosphate (R06529, EC 6.3.1.10). Catalysed by adenosylcobinamide-phosphate synthase: cbiB.
5. Adenosyl cobinamide phosphate => Adenosine-GDP-cobinamide. Adenosyl cobinamide phosphate + GTP <=> Adenosine-GDP-cobinamide + Diphosphate (R05222, EC 2.7.7.62). Catalysed by adenosylcobinamide kinase / adenosylcobinamide-phosphate guanylyltransferase: MUN86_24600.
6. New starting compound: Dimethylbenzimidazole => N1-(5-Phospho-alpha-D-ribosyl)-5,6-dimethylbenzimidazole. Nicotinate D-ribonucleotide + Dimethylbenzimidazole <=> Nicotinate + N1-(5-Phospho-alpha-D-ribosyl)-5,6-dimethylbenzimidazole + H+ (R04148, EC 2.4.2.21). Catalysed by nicotinate-nucleotide--dimethylbenzimidazole phosphoribosyltransferase: cobT (MUN86_10160).
7. N1-(5-Phospho-alpha-D-ribosyl)-5,6-dimethylbenzimidazole => alpha-Ribazole. N1-(5-Phospho-alpha-D-ribosyl)-5,6-dimethylbenzimidazole + H2O <=> alpha-Ribazole + Orthophosphate (R04594, EC 3.1.3.73). Catalysed by alpha-ribazole phosphatase: MUN86_10170.
8. Adenosine-GDP-cobinamide + alpha-Ribazole => Cobamide coenzyme. Cobamide coenzyme + GMP <=> Adenosine-GDP-cobinamide + alpha-Ribazole (R05223, EC 2.7.8.26). Catalysed by adenosylcobinamide-GDP ribazoletransferase: MUN86_10165.

Heme biosynthesis, plants and bacteria, glutamate => heme (module M00121, partly present):
1. L-Glutamate => L-Glutamyl-tRNA(Glu). tRNA(Glu) + L-Glutamate + ATP <=> L-Glutamyl-tRNA(Glu) + Diphosphate + AMP (R05578, EC 6.1.1.17). Catalysed by glutamyl-tRNA synthetase: gltX (MUN86_23085).
2. L-Glutamyl-tRNA(Glu) => (S)-4-Amino-5-oxopentanoate. L-Glutamyl-tRNA(Glu) + NADPH + H+ <=> (S)-4-Amino-5-oxopentanoate + tRNA(Glu) + NADP+ (R04109, EC 1.2.1.70). Catalysed by glutamyl-tRNA reductase: hemA (MUN86_21650), hemA (MUN86_28840).
3. (S)-4-Amino-5-oxopentanoate => 5-Aminolevulinate. Reaction R02272. No gene is listed for this step.
4. 5-Aminolevulinate => Porphobilinogen. 2 5-Aminolevulinate <=> Porphobilinogen + 2 H2O (R00036, EC 4.2.1.24). Catalysed by porphobilinogen synthase: hemB (MUN86_00310).
5. Porphobilinogen => Hydroxymethylbilane. Reaction R00084. No gene is listed for this step.
6. Hydroxymethylbilane => Uroporphyrinogen III. Hydroxymethylbilane <=> Uroporphyrinogen III + H2O (R03165, EC 4.2.1.75). Catalysed by uroporphyrinogen-III synthase: MUN86_01550.
7. Uroporphyrinogen III => Coproporphyrinogen III. Uroporphyrinogen III <=> Coproporphyrinogen III + 4 CO2 (R03197, EC 4.1.1.37). Catalysed by uroporphyrinogen decarboxylase: hemE (MUN86_05845).
8. Coproporphyrinogen III => Protoporphyrinogen IX. Coproporphyrinogen III + Oxygen <=> Protoporphyrinogen IX + 2 CO2 + 2 H2O (R03220, EC 1.3.3.3). Catalysed by coproporphyrinogen III oxidase: hemF (MUN86_11530), hemF (MUN86_12055).
9. Protoporphyrinogen IX => Protoporphyrin. Protoporphyrinogen IX + 3 Oxygen <=> Protoporphyrin + 3 Hydrogen peroxide (R03222, EC 1.3.3.4). Catalysed by protoporphyrinogen/coproporphyrinogen III oxidase: hemG (MUN86_16085).
10. Protoporphyrin => Heme. Protoporphyrin + Fe2+ <=> Heme + 2 H+ (R00310, EC 4.98.1.1). Catalysed by protoporphyrin/coproporphyrin ferrochelatase: hemH (MUN86_02105).

Heme biosynthesis, bacteria, glutamyl-tRNA => coproporphyrin III => heme (module M00926, partly present):
1. L-Glutamyl-tRNA(Glu) => (S)-4-Amino-5-oxopentanoate. Reaction R04109 (hemA), as in step 2 of module M00121.
2. (S)-4-Amino-5-oxopentanoate => 5-Aminolevulinate. Reaction R02272. No gene is listed for this step.
3. 5-Aminolevulinate => Porphobilinogen. Reaction R00036 (hemB), as in step 4 of module M00121.
4. Porphobilinogen => Hydroxymethylbilane. Reaction R00084. No gene is listed for this step.
5. Hydroxymethylbilane => Uroporphyrinogen III. Reaction R03165 (MUN86_01550), as in step 6 of module M00121.
6. Uroporphyrinogen III => Coproporphyrinogen III. Reaction R03197 (hemE), as in step 7 of module M00121.
7. Coproporphyrinogen III => Coproporphyrin III. Coproporphyrinogen III + 3 Oxygen <=> Coproporphyrin III + 3 Hydrogen peroxide (R04178, EC 1.3.3.15). Catalysed by protoporphyrinogen/coproporphyrinogen III oxidase: hemG.
8. Coproporphyrin III => Fe-coproporphyrin III. Fe-coproporphyrin III + 2 H+ <=> Coproporphyrin III + Fe2+ (R11329, EC 4.99.1.9). Catalysed by protoporphyrin/coproporphyrin ferrochelatase: hemH.
9. Fe-coproporphyrin III => Heme. Reaction R11522. No gene is listed for this step.

Further reactions:
Uroporphyrinogen III => Precorrin 2. 2 S-Adenosyl-L-methionine + Uroporphyrinogen III <=> 2 S-Adenosyl-L-homocysteine + Precorrin 2 (R03194, EC 2.1.1.107). Catalysed by uroporphyrin-III C-methyltransferase: cobA (MUN86_08715), cobA (MUN86_23560).
Cobyrinate => Cob(II)yrinate a,c diamide. Cobyrinate + 2 L-Glutamine + 2 ATP + 2 H2O <=> Cob(II)yrinate a,c diamide + 2 L-Glutamate + 2 ADP + 2 Orthophosphate (R05815, EC 6.3.5.11). Catalysed by cobyrinic acid a,c-diamide synthase: MUN86_24570.
Hydrogenobyrinate => Hydrogenobyrinate a,c diamide. Hydrogenobyrinate + 2 L-Glutamine + 2 ATP + 2 H2O <=> Hydrogenobyrinate a,c diamide + 2 Orthophosphate + 2 L-Glutamate + 2 ADP (R05224, EC 6.3.5.9). Catalysed by cobyrinic acid a,c-diamide synthase: MUN86_24570.
Uroporphyrinogen I => Coproporphyrinogen I. Uroporphyrinogen I <=> Coproporphyrinogen I + 4 CO2 (R04972, EC 4.1.1.37). Catalysed by uroporphyrinogen decarboxylase: hemE.
Protoporphyrin => Magnesium protoporphyrin. ATP + Protoporphyrin + Magnesium cation + H2O <=> ADP + Orthophosphate + Magnesium protoporphyrin + 2 H+ (R03877, EC 6.6.1.1). Catalysed by magnesium chelatase subunit I: MUN86_09885.
Bilirubin beta-diglucuronide => D-Urobilinogen. Bilirubin beta-diglucuronide + 2 H2O + 3 Reduced acceptor <=> D-Urobilinogen + 2 D-Glucuronate + 3 Acceptor (R04979, EC 3.2.1.31). Catalysed by beta-glucuronidase: MUN86_18240.
Heme => Heme O. Heme + H2O + trans,trans-Farnesyl diphosphate <=> Heme O + Diphosphate (R07411, EC 2.5.1.141). Catalysed by heme o synthase: cyoE (MUN86_17040).
Heme O => Heme A. Heme O + H2O + 2 Acceptor <=> Heme A + 2 Reduced acceptor (R07412, EC 1.17.99.9). Catalysed by heme a synthase: MUN86_17045.
L-Threonine O-3-phosphate => D-1-Aminopropan-2-ol O-phosphate. L-Threonine O-3-phosphate <=> D-1-Aminopropan-2-ol O-phosphate + CO2 (R06530, EC 4.1.1.81). Catalysed by threonine-phosphate decarboxylase: MUN86_24560.
